Translation factors in Siccibacter colletis YSD YN2

Genome GCF_025914095.1 (Gammaproteobacteria); 12 of 21 orthologous groups present.

- SUI1, Translation initiation factor 1 (eIF-1/SUI1) (COG0023): KFZ77_RS10630 (WP_264384159.1, 108 aa)
- TufA, Translation elongation factor EF-Tu, a GTPase (COG0050): KFZ77_RS01640 (WP_264384974.1, 394 aa)
- Pth, Peptidyl-tRNA hydrolase (COG0193; EC 3.1.1.29): KFZ77_RS11055 (WP_031523586.1, 194 aa)
- PrfA, Protein chain release factor RF1 (COG0216): KFZ77_RS11020 (WP_264384202.1, 360 aa)
- Efp, Translation elongation factor P (EF-P)/translation initiation factor 5A (eIF-5A) (COG0231): KFZ77_RS13245 (WP_031520686.1, 190 aa), KFZ77_RS17440 (WP_031521520.1, 188 aa)
- Tsf, Translation elongation factor EF-Ts (COG0264): KFZ77_RS03850 (WP_031518452.1, 283 aa)
- InfC, Translation initiation factor IF-3 (COG0290): KFZ77_RS07975 (WP_072001962.1, 180 aa)
- FusA, Translation elongation factor EF-G, a GTPase (COG0480): KFZ77_RS01635 (WP_031521714.1, 704 aa)
- InfB, Translation initiation factor IF-2, a GTPase (COG0532): KFZ77_RS02365 (WP_031519020.1, 902 aa)
- PrfB, Protein chain release factor PrfB (COG1186): KFZ77_RS03965 (WP_031518411.1, 138 aa), KFZ77_RS16115 (WP_152548345.1, 365 aa)
- SelB, Selenocysteine-specific translation elongation factor SelB (COG3276): KFZ77_RS00585 (WP_264385167.1, 616 aa)
- PrfC, Peptide chain release factor RF-3 (COG4108): KFZ77_RS16580 (WP_031519567.1, 529 aa)
Not found in this genome: InfA (COG0361), SUI2 (COG1093), GCD2 (COG1184), eRF1 (COG1503), GCD7 (COG1601), TIF6 (COG1976), EFB1 (COG2092), TEF1 (COG5256), GCD11 (COG5257)
